Riboflavin metabolism in unclassified Phascolarctobacterium (metagenomic species pangenome msp_1495)
Subsystem of Gut microbiome atlas model msp_1495, a genome-scale metabolic model of unclassified Phascolarctobacterium (metagenomic species pangenome msp_1495). It holds 10 reactions.
The model file names no subsystems; reactions are grouped by the subsystem or pathway that their identifiers have in BiGG, VMH, KEGG or MetaCyc, so a group may be only a fragment of its pathway.

- 3 H2O + GTP -> PPi + Formate + H+ + 2,5-Diamino-6-(5'-phosphoribosylamino)-4-pyrimidineone in the cytosol. GTP 7,8-8,9-dihydrolase (pyrophosphate-forming) (EC 3.5.4.25), no gene assigned.
- H2O + H+ + 2,5-Diamino-6-(5'-phosphoribosylamino)-4-pyrimidineone -> NH3 + 5-Amino-6--5-phosphoribosylaminouracil in the cytosol. 2,5-Diamino-6-hydroxy-4-(5-phosphoribosylamino)-pyrimidine (EC 3.5.4.26), no gene assigned.
- NADPH + H+ + 5-Amino-6--5-phosphoribosylaminouracil -> NADP + 5-Amino-6--5-phosphoribitylaminouracil in the cytosol. 5-amino-6-(5-phosphoribitylamino)uracil:NADP+ 1'-oxidoreductase (EC 1.1.1.193), no gene assigned.
- H2O + 5-Amino-6--5-phosphoribitylaminouracil -> Phosphate + H+ + 4--1-D-Ribitylamino-5-aminouracil in the cytosol. pyrimidine phosphatase (EC 3.1.3.-), no gene assigned.
- 4--1-D-Ribitylamino-5-aminouracil + 3-4-dihydroxy-2-butanone4-phosphate <-> 2 H2O + Phosphate + H+ + 6-7-Dimethyl-8--1-D-ribityllumazine in the cytosol. 6,7-Dimethyl-8-(1-D-ribityl)lumazine:6,7-dimethyl-8-(1-D-ribityl) (EC 2.5.1.9), no gene assigned.
- 2 6-7-Dimethyl-8--1-D-ribityllumazine -> Riboflavin + 4--1-D-Ribitylamino-5-aminouracil in the cytosol. 6,7-Dimethyl-8-(1-D-ribityl)lumazine:6,7-dimethyl-8-(1-D-ribityl) (EC 2.5.1.9), no gene assigned.
- ATP + Riboflavin -> ADP + FMN in the cytosol. ATP:riboflavin 5'-phosphotransferase (EC 2.7.1.26), no gene assigned.
- ATP + FMN -> PPi + FAD in the cytosol. ATP:FMN adenylyltransferase (EC 2.7.7.2), no gene assigned.
- H2O + FMN -> Phosphate + H+ + Riboflavin in the cytosol. Riboflavin-5-phosphate phosphohydrolase (acid optimum) (EC 3.1.3.2), no gene assigned.
- D-Ribulose5-phosphate -> Formate + H+ + 3-4-dihydroxy-2-butanone4-phosphate in the cytosol. 3,4-Dihydroxy-2-butanone 4-phosphate synthase (EC 4.1.99.12), no gene assigned.